Organism: Maribacter litoralis. Proteins placed by automatic annotation (unreviewed entries).

Sub-pathway: glycine from L-threonine
Step 2 of 2: glycine C-acetyltransferase (EC 2.3.1.29). Genes: kbl (MARI151_20543, A0A653QIC7)
  glycine + acetyl-CoA = (2S)-2-amino-3-oxobutanoate + CoA [RHEA:20736]

Pathway: L-threonine degradation via oxydo-reductase pathway (amino-acid degradation) in Maribacter litoralis.
